CDP-diacylglycerol biosynthesis in Bradyrhizobium nanningense

Class: Phospholipid metabolism. Proteins placed by automatic annotation (unreviewed entries).

Sub-pathway: CDP-diacylglycerol from sn-glycerol 3-phosphate
Step 3 of 3: phosphatidate cytidylyltransferase (EC 2.7.7.41). Genes: XH99_18215 (A0A4Q0S1R5)
  a 1,2-diacyl-sn-glycero-3-phosphate + CTP + H(+) = a CDP-1,2-diacyl-sn-glycerol + diphosphate [RHEA:16229]
